One subsystem of AGORA2 Paenibacillus phocaensis DSM 101777, a genome-scale metabolic model of Paenibacillus phocaensis DSM 101777, version 2.01: 9 reactions and 11 genes.
Reactions are grouped by the subsystem they have in other AGORA2 strains.

- L-Glutamate 1-semialdehyde ⇌ 5-Amino-4-oxopentanoate in the cytoplasm. glutamate-1-semialdehyde aminotransferase (EC 5.4.3.8), encoded by BN3795_RS00225 or BN3795_RS02155.
- 2 5-Amino-4-oxopentanoate → 2 H2O + H+ + Porphobilinogen in the cytoplasm. Porphobilinogen Synthase (EC 4.2.1.24), encoded by BN3795_RS02160.
- H2O + 4 Porphobilinogen → Hydroxymethylbilane + 4 Ammonium in the cytoplasm. Hydroxymethylbilane Synthase (EC 2.5.1.61, 4.3.1.8), encoded by BN3795_RS02170.
- Hydroxymethylbilane → H2O + Uroporphyrinogen III in the cytoplasm. Uroporphyrinogen-Iii Synthase (EC 4.2.1.75), encoded by BN3795_RS02165 or BN3795_RS06500.
- 4 H+ + Uroporphyrinogen III → 4 CO2 + Coproporphyrinogen III in the cytoplasm. Uroporphyrinogen Decarboxylase (Uroporphyrinogen Iii) (EC 4.1.1.37), encoded by BN3795_RS19795.
- 3 O2 + 2 Protoporphyrinogen IX → 6 H2O + 2 Protoporphyrin in the cytoplasm. protoporphyrin hydrolase (EC 1.3.3.4), encoded by BN3795_RS20350 or BN3795_RS19785.
- Fe2+ + Protoporphyrin → 2 H+ + Protoheme in the cytoplasm. Ferrochelatase, Cytosol, encoded by BN3795_RS06830.
- Farnesyl diphosphate + H2O + Protoheme → Heme O + Diphosphate in the cytoplasm. Heme O synthase (EC 2.5.1.-), encoded by BN3795_RS03725.
- UroporphyrinogenI + 4 H+ → 4 CO2 + Coproporphyrinogen I in the cytoplasm. uroporphyrinogen decarboxylase (uroporphyrinogen I) (EC 4.1.1.37), encoded by BN3795_RS19795.

Subsystem: Heme synthesis